Protein biosynthesis > organelle machinery > mitochondrial ribosome > small ribosomal subunit proteome > component mtRPS7
Pisum sativum, MapMan bin assignment (PLAZA 5.0)

Identifier: 17.7.1.2.6
Parent bin: Protein biosynthesis > organelle machinery > mitochondrial ribosome > small ribosomal subunit proteome

Genes assigned to this bin (1):
- Psat0s922g0240
